EMBL GEMs Marinobacter daepoensis DSM 16072: Amino acids and related molecules
Organism: Marinobacter daepoensis DSM 16072
5 reactions and 2 genes.
The model file names no subsystems; reactions are grouped by the subsystem or pathway that their identifiers have in BiGG, VMH, KEGG or MetaCyc, so a group may be only a fragment of its pathway.

1. Dihydroxy acid dehydratase  2 3 dihydroxy 3 methylpentanoate (DHAD3)
   (R)-2,3-Dihydroxy-3-methylpentanoate => H2O + R 2 Oxo 3 methylpentanoate  (cytosol)

2. Isoleucine dehydrogenase (ILEDHr), EC 1.4.1.20, 1.4.1.9
   H2O + L-Isoleucine + Nicotinamide adenine dinucleotide <=> H+ + Nicotinamide adenine dinucleotide - reduced + Ammonium + R 2 Oxo 3 methylpentanoate  (cytosol)
   Genes: WP_029652696.1

3. Histidinol phosphate transaminase (HSTPTr), EC 2.6.1.9
   L-Glutamate + 3-(Imidazol-4-yl)-2-oxopropyl phosphate => 2-Oxoglutarate + H+ + L-Histidinol phosphate  (cytosol)
   Genes: WP_029653760.1

4. 5 deoxyribos 5 ylhomocysteinase (RHCYS), EC 4.4.1.21
   H2O + S-Ribosyl-L-homocysteine => L-Homocysteine + D-Ribose  (cytosol)

5. 2 keto 4 methylthiobutyrate transamination (UNK5)
   L-Aspartate + 2-keto-4-methylthiobutyrate => L-Methionine + Oxaloacetate  (cytosol)